Pathway: Riboflavin metabolism - Scomber japonicus (chub mackerel)
KEGG pathway sjo00740
Organism: Scomber japonicus (chub mackerel) (Eukaryotes > Animals > Fishes > other Teleostei)
Projected from a reference pathway through KEGG orthologs, so not all of it need apply to this organism.
Class: Metabolism > Metabolism of cofactors and vitamins

## Reactions
  Riboflavin => FMN. ATP + Riboflavin <=> ADP + FMN (R00549, EC 2.7.1.26). Catalysed by riboflavin kinase: rfk (128365202).
  FMN => FAD. ATP + FMN <=> Diphosphate + FAD (R00161, EC 2.7.7.2). Catalysed by FAD synthetase: flad1 (128367076).
  FMN => Riboflavin. FMN + H2O <=> Riboflavin + Orthophosphate (R00548, EC 3.1.3.2). Catalysed by tartrate-resistant acid phosphatase type 5: acp5a (128373240), acp5b (128382521); low molecular weight phosphotyrosine protein phosphatase: acp1 (128377034); lysosomal acid phosphatase: acp2 (128354067).
  Riboflavin => Reduced riboflavin. Reduced riboflavin + NADP+ <=> Riboflavin + NADPH + H+ (R05707, EC 1.5.1.30). Catalysed by biliverdin reductase / flavin reductase: blvrb (128360742).
  FAD => FMN. FAD + H2O <=> AMP + FMN (R00160, EC 3.6.1.9). Catalysed by ectonucleotide pyrophosphatase/phosphodiesterase family member 1/3: 128374592, enpp1 (128377220).
  FAD => FADH2. FAD + NADPH + H+ <=> FADH2 + NADP+ (R09520, EC 1.5.1.30). Catalysed by biliverdin reductase / flavin reductase: blvrb.
